Organism: Petunia axillaris
Source: MapMan bin assignment (PLAZA 5.0)

Component (4):
Peaxi162Scf00038g00036, Peaxi162Scf00125g00041, Peaxi162Scf00177g01114, Peaxi162Scf00519g00044

GTPase component (2):
Peaxi162Scf00332g00031, Peaxi162Scf00683g00027

MapMan bin: Protein biosynthesis > mRNA quality control > NMD Nonsense-Mediated Decay > eRF1-eRF3 aberrant mRNA detection complex
Identifier: 17.3.2.1
Parent bin: Protein biosynthesis > mRNA quality control > NMD Nonsense-Mediated Decay
Child terms with annotated genes: Protein biosynthesis > mRNA quality control > NMD Nonsense-Mediated Decay > eRF1-eRF3 aberrant mRNA detection complex > component eRF1 (4); Protein biosynthesis > mRNA quality control > NMD Nonsense-Mediated Decay > eRF1-eRF3 aberrant mRNA detection complex > GTPase component eRF3 (2)
